Fatty acid beta-oxidation in Ginsengibacter hankyongi

Class: Lipid metabolism. Proteins placed by automatic annotation (unreviewed entries).

Member: 3-hydroxyacyl-CoA dehydrogenase (EC 1.1.1.35). Genes: FW778_05150 (A0A5J5ILZ2)
  a (3S)-3-hydroxyacyl-CoA + NAD(+) = a 3-oxoacyl-CoA + NADH + H(+) [RHEA:22432]
